Organism: Mus musculus (translated from human by orthology)
Evidence: text mining, prediction, high-throughput screens or automatic expansion of pathway diagrams; not curated as such by hand

Text-mined or predicted regulation:
- Transcription factors without a cited paper, each regulates transcription of [this gene product]: Cebpa, Ctcf, Egr1, Fos, Foxa1, Gata3, Hnf4a, Mitf, Stat1 [PAZAR, DoRothEA confidence D]; Tal1 [ARACNe-GTEx, PAZAR, DoRothEA confidence D]

Target: Hs3st2
Identifier: Q673U1
Protein name: Heparan sulfate glucosamine 3-O-sulfotransferase 2